Penicillin and cephalosporin biosynthesis - Acidovorax facilis
KEGG pathway afac00311
Organism: Acidovorax facilis (Prokaryotes > Bacteria > Betaproteobacteria > Acidovorax)
Derived from the reference map by orthology, which does not show that the pathway is active here.
Only part of this genome's gene assignments is listed here.
Class: Metabolism > Biosynthesis of other secondary metabolites

[Reactions]
Penicillin => Penicilloic acid. Penicillin + H2O <=> Penicilloic acid (R06363, EC 3.5.2.6). Catalysed by beta-lactamase class A: blaACA (ACN9MJ_14625).
